EMBL GEMs Desulfovibrio frigidus DSM 17176: genome-scale metabolic model of Desulfovibrio frigidus DSM 17176
Built automatically with CarveMe from the RefSeq genome (Machado et al. 2018, PMID 30192979).

The model has 1394 reactions, 1033 metabolites and 681 genes. Metabolites by compartment: cytosol 745, periplasm 161, extracellular space 127.
The model file names no subsystems; reactions are grouped by the subsystem or pathway that their identifiers have in BiGG, VMH, KEGG or MetaCyc, so a group may be only a fragment of its pathway.

Subsystems (reactions, genes):
- Exchange and demand reactions: 130, 0
- Glycerophospholipid metabolism: 116, 17
- Cofactor and Prosthetic Group Biosynthesis: 112, 90
- Cell Envelope Biosynthesis: 111, 34
- Nucleotide Salvage Pathway: 89, 54
- Transport, Inner Membrane: 88, 58
- Transport: 60, 65
- Transport, Outer Membrane Porin: 58, 3
- Alternate Carbon Metabolism: 55, 50
- Lipopolysaccharide Biosynthesis / Recycling: 50, 28
- Arginine and proline metabolism: 29, 25
- Membrane Lipid Metabolism: 29, 9
- Transport, extracellular: 29, 21
- Inorganic Ion Transport and Metabolism: 29, 24
- Murein Recycling: 23, 14
- Purine and Pyrimidine Biosynthesis: 22, 23
- Tyrosine, Tryptophan, and Phenylalanine Metabolism: 22, 29
- Glycolysis / Gluconeogenesis: 20, 27
- Transport, Outer Membrane: 18, 2
- Valine, leucine, and isoleucine metabolism: 16, 15
- Reactions with no subsystem: 15, 16
- Threonine and Lysine Metabolism: 13, 12
- Amino acids and related molecules: 12, 8
- Amino Acid Metabolism: 11, 10
- Murein Biosynthesis: 10, 7
- Cysteine Metabolism: 10, 16
- Methionine Metabolism: 10, 6
- Histidine metabolism: 10, 10
- Glycine and Serine Metabolism: 10, 9
- Folate Metabolism: 10, 7
- Pyruvate metabolism: 8, 11
- Alanine and Aspartate Metabolism: 7, 13
- Vitamins and Cofactor Biosynthesis: 7, 8
- Oxidative Phosphorylation: 7, 8
- Pentose phosphate pathway: 7, 7
- Citric Acid Cycle: 6, 6
- Nitrogen metabolism: 6, 7
- Glutamate metabolism: 6, 8
- NAD Metabolism: 6, 3
- 4 hydroxyphenylacetate catabolism: 5, 1
- Fatty Acid Metabolism: 5, 0
- Energy Metabolism: 5, 9
- Anaplerotic Reactions: 5, 4
- PHAs Metabolism: 4, 1
- Sulfur metabolism: 4, 1
- Butanoate metabolism: 4, 5
- Nucleotide Metabolism: 4, 4
- Glycine, serine, alanine, and threonine metabolism: 4, 5
- Riboflavin metabolism: 3, 2
- Pyrimidine metabolism: 3, 3
- Pyrimidine catabolism: 3, 2
- Fatty acid activation: 3, 2
- TCA cycle: 3, 7
- Methylglyoxal Metabolism: 3, 1
- Fatty acid synthesis: 3, 2
- Purine synthesis: 2, 1
- Tryptophan metabolism: 2, 2
- Glycine, serine and threonine metabolism: 2, 1
- Other Amino Acid Metabolism: 2, 1
- Folate biosynthesis: 2, 1
- Fructose and mannose metabolism: 2, 2
- Carbohydrates and related molecules: 2, 1
- Glyoxylate and dicarboxylate metabolism: 2, 1
- Tyrosine metabolism: 2, 1
- Central Metabolism: 2, 5
- Mannitol Metabolism: 2, 1
- Biomass and maintenance functions: 2, 3
- Gluconeogenesis: 2, 0
- Carbohydrate Metabolism: 1, 1
- Propanoate metabolism: 1, 1
- Thiamine metabolism: 1, 0
- Ubiquinone Biosynthesis: 1, 1
- UTP/CTP de novo Synthesis: 1, 0
- Fatty Acid Degradation: 1, 2
- Methane metabolism: 1, 2
- Wood Ljungadhl Pathway: 1, 2
- Photosynthesis: 1, 0
- Galactose metabolism: 1, 0
- One carbon pool by folate: 1, 1
- Membrane Metabolism: 1, 0
- Putative Transporters: 1, 1
- Lipids: 1, 2
- Fatty acid elongation: 1, 2
- Channel-type facilitator: 1, 1
- Starch and sucrose metabolism: 1, 1
- Inositol phosphate metabolism: 1, 1
- Nitrite metabolism: 1, 1
- Valine, leucine and isoleucine degradation: 1, 0
- Glutathione metabolism: 1, 2
- Vitamin B6 metabolism: 1, 1
- Nucleotides: 1, 1
- Glycogen and sucrose metabolism: 1, 1
- Oxidoreduction of electron transfer metabolites: 1, 0
- SUCC transport: 1, 1
- Lipopolysaccharide biosynthesis: 1, 0
- Cofactor and Prosthetic Group Metabolism: 1, 4
- ATP-driven transport: 1, 5
- Nucleotides and nucleic acids: 1, 0

Biomass reaction Biomass reaction: 0.000215957 10-Formyltetrahydrofolate + 0.497466 L-Alanine + 0.000215957 S-Adenosyl-L-methionine + 0.286451 L-Arginine + 0.233442 L-Asparagine + 0.233442 L-Aspartate + 52.4155 ATP + 0.00504062 Calcium + 0.00504062 Chloride + 0.000557809 Coenzyme A + 9.68419e-05 Co2+ + 0.129292 CTP + 0.000686609 Cu2+ + 0.0886878 L-Cysteine + 0.0253397 DATP + 0.0261638 DCTP + 0.0261638 DGTP + 0.0253397 DTTP + 0.000215957 Flavin adenine dinucleotide oxidized + 0.00650293 Fe2+ + 0.00756142 Fe3+ + 0.254849 L-Glutamine + 0.254849 L-Glutamate + 0.59329 Glycine + 0.208303 GTP + 47.0666 H2O + 0.0917461 L-Histidine + 0.281354 L-Isoleucine + 0.189029 Potassium + 0.436303 L-Leucine + 0.332324 L-Lysine + 0.148832 L-Methionine + 0.00840103 Magnesium + 0.000215957 5,10-Methylenetetrahydrofolate + 0.000669178 Mn2+ + 9.68419e-05 Menaquinol 8 + 0.00177318 Nicotinamide adenine dinucleotide + 0.000432883 Nicotinamide adenine dinucleotide phosphate + 0.179414 L-Phenylalanine + 0.214074 L-Proline + 0.000215957 Pyridoxal 5'-phosphate + 0.000215957 Riboflavin + 0.208977 L-Serine + 0.004201 Sulfate + 0.000215957 5,6,7,8-Tetrahydrofolate + 0.000215957 Thiamine diphosphate + 0.245675 L-Threonine + 0.0550478 L-Tryptophan + 0.133541 L-Tyrosine + 0.0968419 Undecaprenyl-diphospho-N-acetylmuramoyl-(N-acetylglucosamine)-L-ala-D-glu-meso-2,6-diaminopimeloyl-D-ala-D-ala + 0.139553 UTP + 0.409798 L-Valine + 0.000330231 Zinc => 52.2462 ADP + 52.2462 H+ + 52.242 Phosphate + 0.749462 Diphosphate